Peroxisome - Pseudohalocynthiibacter aestuariivivens
KEGG pathway paed04146
Organism: Pseudohalocynthiibacter aestuariivivens (Prokaryotes > Bacteria > Alphaproteobacteria > Pseudohalocynthiibacter)
Genes are placed on KEGG's reference pathway by orthology. The organism may not use every step.
Class: Cellular Processes > Transport and catabolism

Genes:
- G5B38_09035: CoA transferase [K01796; EC 5.1.99.4]
- G5B38_05790: long-chain fatty acid--CoA ligase [K01897; EC 6.2.1.3]
- G5B38_09770: long-chain fatty acid--CoA ligase [K01897; EC 6.2.1.3]
- G5B38_18170: acyl--CoA ligase [K01897; EC 6.2.1.3]
- nudC (G5B38_15745): NAD(+) diphosphatase [K03426; EC 3.6.1.22]
- G5B38_06620: malonyl-CoA decarboxylase [K01578; EC 4.1.1.9]
- G5B38_07440: alanine--glyoxylate aminotransferase family protein [K00830; EC 2.6.1.44, 2.6.1.45, 2.6.1.51]
- G5B38_02195: NADP-dependent isocitrate dehydrogenase [K00031; EC 1.1.1.42]
- G5B38_02200: NADP-dependent isocitrate dehydrogenase [K00031; EC 1.1.1.42]
- G5B38_00435: hydroxymethylglutaryl-CoA lyase [K01640; EC 4.1.3.4]
- G5B38_12375: hydroxymethylglutaryl-CoA lyase [K01640; EC 4.1.3.4]
- G5B38_05140: superoxide dismutase [K04564; EC 1.15.1.1]
